Oxidative phosphorylation - Fibrella aestuarina
KEGG pathway fae00190
Organism: Fibrella aestuarina (Prokaryotes > Bacteria > Bacteroidota > Fibrella)
Projected from a reference pathway through KEGG orthologs, so not all of it need apply to this organism.
Class: Metabolism > Energy metabolism

[Reactions]
* Ubiquinone + NADH + H+ => Ubiquinol + NAD+. Ubiquinone + NADH + H+ + 4 H+ <=> Ubiquinol + NAD+ + 4 H+ (R11945, EC 7.1.1.2). Catalysed by NADH-quinone oxidoreductase subunit A: FAES_0777, FAES_1166.

[Other genes on the map]
* FAES_0776: NADH-quinone oxidoreductase,
* FAES_5075: NADH-quinone oxidoreductase,
* FAES_0025: NADH (or F420H2) dehydrogenase, subunit

[Modules complete in this genome]
* NADH:quinone oxidoreductase, prokaryotes (M00144)
* Cytochrome c oxidase, prokaryotes (M00155)
* F-type ATPase, prokaryotes and chloroplasts (M00157)
